Siroheme biosynthesis in Tepidimonas charontis

Class: Porphyrin-containing compound metabolism. Proteins placed by automatic annotation (unreviewed entries).

Other members. Genes: nasF (Tchar_01580, A0A554XDK5)
